# Phosphonate and phosphinate metabolism - Yersinia rochesterensis
KEGG pathway ykr00440
Organism: Yersinia rochesterensis (Prokaryotes > Bacteria > Enterobacteria > Yersinia)
Projected from a reference pathway through KEGG orthologs, so not all of it need apply to this organism.
Class: Metabolism > Metabolism of other amino acids

[Reactions]
  Methylphosphonate => alpha-D-Ribose 1-methylphosphonate 5-triphosphate. ATP + Methylphosphonate <=> alpha-D-Ribose 1-methylphosphonate 5-triphosphate + Adenine (R10185, EC 2.7.8.37). Catalysed by alpha-D-ribose 1-methylphosphonate 5-triphosphate synthase subunit PhnL: phnL (CH54_1951); alpha-D-ribose 1-methylphosphonate 5-triphosphate synthase subunit PhnI: CH54_1948; alpha-D-ribose 1-methylphosphonate 5-triphosphate synthase subunit PhnH: phnH (CH54_1947); alpha-D-ribose 1-methylphosphonate 5-triphosphate synthase subunit PhnG: phnG (CH54_1946).
  alpha-D-Ribose 1-methylphosphonate 5-triphosphate => alpha-D-Ribose 1-methylphosphonate 5-phosphate. alpha-D-Ribose 1-methylphosphonate 5-triphosphate + H2O <=> alpha-D-Ribose 1-methylphosphonate 5-phosphate + Diphosphate (R10186, EC 3.6.1.63). Catalysed by alpha-D-ribose 1-methylphosphonate 5-triphosphate diphosphatase: phnM (CH54_1952).
  alpha-D-Ribose 1-methylphosphonate 5-phosphate => Methane + alpha-D-Ribose 1,2-cyclic phosphate 5-phosphate. alpha-D-Ribose 1-methylphosphonate 5-phosphate + S-Adenosyl-L-methionine + Reduced acceptor <=> alpha-D-Ribose 1,2-cyclic phosphate 5-phosphate + Methane + L-Methionine + 5'-Deoxyadenosine + Acceptor (R10204, EC 4.7.1.1). Catalysed by alpha-D-ribose 1-methylphosphonate 5-phosphate C-P lyase: CH54_1949.
  alpha-D-Ribose 1,2-cyclic phosphate 5-phosphate => D-Ribose 1,5-bisphosphate. alpha-D-Ribose 1,2-cyclic phosphate 5-phosphate + H2O <=> D-Ribose 1,5-bisphosphate (R10205, EC 3.1.4.55). Catalysed by phosphoribosyl 1,2-cyclic phosphate phosphodiesterase: phnP (CH54_1954).
